EMBL GEMs Cupriavidus basilensis 4G11: Pentose phosphate pathway
Organism: Cupriavidus basilensis 4G11
13 reactions and 14 genes.
The model file names no subsystems; reactions are grouped by the subsystem or pathway that their identifiers have in BiGG, VMH, KEGG or MetaCyc, so a group may be only a fragment of its pathway.

1. Sedoheptulose 1,7-bisphosphate D-glyceraldehyde-3-phosphate-lyase, EC 4.1.2.13
   Sedoheptulose 1,7-bisphosphate ⇌ Dihydroxyacetone phosphate + D-Erythrose 4-phosphate  (cytosol)
   Genes: WP_043343944.1

2. Transaldolase, EC 2.2.1.2
   Glyceraldehyde 3-phosphate + Sedoheptulose 7-phosphate ⇌ D-Erythrose 4-phosphate + D-Fructose 6-phosphate  (cytosol)
   Genes: WP_043347416.1

3. Transketolase, EC 2.2.1.1
   D-Erythrose 4-phosphate + D-Xylulose 5-phosphate ⇌ D-Fructose 6-phosphate + Glyceraldehyde 3-phosphate  (cytosol)
   Genes: WP_052494687.1 or (WP_043356370.1 and WP_043356372.1)

4. Transketolase, EC 2.2.1.1
   Alpha-D-Ribose 5-phosphate + D-Xylulose 5-phosphate ⇌ Glyceraldehyde 3-phosphate + Sedoheptulose 7-phosphate  (cytosol)
   Genes: WP_052494687.1 or (WP_043356370.1 and WP_043356372.1)

5. Glucose 6-phosphate dehydrogenase, EC 1.1.1.49
   D-Glucose 6-phosphate + NADP+ ⇌ 6-phospho-D-glucono-1,5-lactone + H+ + NADPH  (cytosol)
   Genes: WP_043357470.1

6. 6-phosphogluconolactonase, EC 3.1.1.31
   6-phospho-D-glucono-1,5-lactone + H2O → 6-Phospho-D-gluconate + H+  (cytosol)
   Genes: WP_043357469.1

7. 6-phosphogluconate dehydratase, EC 4.2.1.12
   6-Phospho-D-gluconate → 2-Dehydro-3-deoxy-D-gluconate 6-phosphate + H2O  (cytosol)
   Genes: WP_043355869.1 or WP_043357479.1

8. 2-dehydro-3-deoxy-phosphogluconate aldolase, EC 4.1.2.55
   2-Dehydro-3-deoxy-D-gluconate 6-phosphate → Glyceraldehyde 3-phosphate + Pyruvate  (cytosol)
   Genes: WP_043355019.1

9. Phosphogluconate dehydrogenase, EC 1.1.1.44
   6-Phospho-D-gluconate + NADP+ → CO2 + NADPH + D-Ribulose 5-phosphate  (cytosol)
   Genes: WP_052495259.1

10. Ribulose 5-phosphate 3-epimerase, EC 5.1.3.1
   D-Ribulose 5-phosphate ⇌ D-Xylulose 5-phosphate  (cytosol)
   Genes: WP_006162583.1

11. Ribose-5-phosphate isomerase, EC 5.3.1.6
   Alpha-D-Ribose 5-phosphate ⇌ D-Ribulose 5-phosphate  (cytosol)
   Genes: rpiA

12. Glucose 6 phosphate isomerase, EC 5.3.1.9
   D-Glucose 6-phosphate ⇌ Beta D glucose 6 phosphate  (cytosol)
   Genes: WP_043345927.1

13. Beta-D-Glucose-6-phosphate NADP+ 1-oxoreductase, EC 1.1.1.49
   NADP+ + Beta D glucose 6 phosphate → 6-phospho-D-glucono-1,5-lactone + H+ + NADPH  (cytosol)
   Genes: WP_043357470.1